Selenocysteinyl-tRNA(Sec) biosynthesis in Candidatus Rhodoluna planktonica

Class: Aminoacyl-tRNA biosynthesis. Proteins placed by automatic annotation (unreviewed entries).

Sub-pathway: L-seryl-tRNA(Sec) from L-serine and tRNA(Sec)
Step 1 of 1: serine--tRNA ligase (EC 6.1.1.11). Genes: serS (A4Z71_06570, A0A1D9E0M5)
  tRNA(Ser) + L-serine + ATP = L-seryl-tRNA(Ser) + AMP + diphosphate + H(+) [RHEA:12292]
  tRNA(Sec) + L-serine + ATP = L-seryl-tRNA(Sec) + AMP + diphosphate + H(+) [RHEA:42580]
